Protein glycosylation in Mycolicibacterium bacteremicum

Class: Protein modification. Proteins placed by automatic annotation (unreviewed entries).

Other members. Genes: BST17_11560 (A0A1W9YXT4)
